MapMan bin: Coenzyme metabolism > tetrahydrofolate metabolism > pterin biosynthesis > GTP-cyclohydrolase (GCH1)
Species: Setaria italica
Database: MapMan bin assignment (PLAZA 5.0)
Identifier: 7.5.2.1
Parent bin: Coenzyme metabolism > tetrahydrofolate metabolism > pterin biosynthesis

Genes assigned to this bin (1):
- Seita.3G027000
